Purine biosynthesis in Aliarcobacter butzleri RM4018

Genome GCF_000014025.1 (Campylobacterota); 17 of 20 orthologous groups present.

- PurF, Glutamine phosphoribosylpyrophosphate amidotransferase (COG0034; EC 2.4.2.14): ABU_RS10420 (WP_004510976.1, 448 aa)
- PurD, Phosphoribosylamine-glycine ligase (COG0151; EC 6.3.4.13): ABU_RS05895 (WP_012012874.1, 420 aa)
- PurN, Folate-dependent phosphoribosylglycinamide formyltransferase (COG0299; EC 2.1.2.2): ABU_RS11645 (WP_012148154.1, 192 aa)
- PurT, Formate-dependent phosphoribosylglycinamide formyltransferase (COG0027; EC 2.1.2.-): ABU_RS00730 (WP_012012039.1, 389 aa)
- PurU, Formyltetrahydrofolate hydrolase (COG0788; EC 3.5.1.10): ABU_RS05395 (WP_012012780.1, 277 aa)
- PurL1, Phosphoribosylformylglycinamidine (FGAM) synthase, synthetase domain (COG0046; EC 6.3.5.3): ABU_RS08195 (WP_004509871.1, 737 aa)
- PurL2, Phosphoribosylformylglycinamidine (FGAM) synthase, glutamine amidotransferase domain (COG0047; EC 6.3.5.3): ABU_RS10585 (WP_012147988.1, 223 aa)
- PurS, Phosphoribosylformylglycinamidine (FGAM) synthase, PurS subunit (COG1828; EC 6.3.5.3): ABU_RS10580 (WP_004511003.1, 81 aa)
- PurM, Phosphoribosylaminoimidazole (AIR) synthetase (COG0150; EC 6.3.3.1): ABU_RS00710 (WP_012012036.1, 331 aa)
- PurE, Phosphoribosylcarboxyaminoimidazole (NCAIR) mutase (COG0041; EC 5.4.99.18): ABU_RS09890 (WP_012147878.1, 164 aa)
- PurC, Phosphoribosylaminoimidazole-succinocarboxamide (SAICAR) synthase (COG0152; EC 6.3.2.6): ABU_RS10575 (WP_012147987.1, 317 aa)
- PurB, Adenylosuccinate lyase (COG0015; EC 4.3.2.2): ABU_RS00095 (WP_012011938.1, 442 aa)
- PurH, Phosphoribosylaminoimidazolecarboxamide formyltransferase (AICAR transformylase) (COG0138; EC 2.1.2.3): ABU_RS08190 (WP_012147618.1, 510 aa)
- PurA, Adenylosuccinate synthase (COG0104; EC 6.3.4.4): ABU_RS00665 (WP_012012028.1, 416 aa)
- GuaB, IMP dehydrogenase/GMP reductase (COG0516; EC 1.1.1.205): ABU_RS05125 (WP_004509212.1, 481 aa)
- GuaA1, GMP synthase, glutamine amidotransferase domain (COG0518; EC 6.3.5.2): ABU_RS04615 (WP_012012645.1, 511 aa), ABU_RS07360 (WP_012013124.1, 221 aa)
- GuaA2, GMP synthase, PP-ATPase domain/subunit (COG0519; EC 6.3.5.2): ABU_RS04615 (WP_012012645.1, 511 aa)
Not found in this genome: PurK (COG0026), PurP (COG1759), PurO (COG3363)
